Organism: Glacieibacterium arshaanense. Proteins placed by automatic annotation (unreviewed entries).

Member: magnesium-protoporphyrin IX monomethyl ester (oxidative) cyclase (EC 1.14.13.81). Genes: acsF (EUV02_07900, A0A4Y9EMU6)
  Mg-protoporphyrin IX 13-monomethyl ester + 3 NADPH + 3 O2 + 2 H(+) = 3,8-divinyl protochlorophyllide a + 3 NADP(+) + 5 H2O [RHEA:33235]

Pathway: chlorophyll biosynthesis (porphyrin-containing compound metabolism) in Glacieibacterium arshaanense.
